Organism: Mus musculus (translated from human by orthology)
Evidence: text mining, prediction, high-throughput screens or automatic expansion of pathway diagrams; not curated as such by hand

Text-mined or predicted regulation:
1. Transcription factors without a cited paper, each regulates transcription of [this gene product]: Ctcf, E2f4, Foxp1, Hnf4a [PAZAR, DoRothEA confidence D]

Target: Gcat
Identifier: O88986
Protein name: 2-amino-3-ketobutyrate coenzyme A ligase, mitochondrial